Organism: Mus musculus

Inferred computationally, by protein orthology, from the curated human pathway; names of forms and residue numbers follow that pathway's proteins.

Steps (the source gives no order):

Step 1: SGK phosphorylates SRF
ATP + SRF => ADP + phospho-Srf
Location: nucleoplasm
Catalysed by: p-T256,S422-SGK1 (Sgk1), protein serine/threonine kinase activity (EC 2.7.11.-)
Where:
  phospho-Srf: with O-phospho-L-serine at 103
  p-T256,S422-SGK1 (Sgk1): with O-phospho-L-serine at 422, O-phospho-L-threonine at 256
PMID: 22053691, 18088355, 15733869

Step 2: SGK phosphorylates CREB1
ATP + Creb1 => ADP + phospho-Creb1
Location: nucleoplasm
Catalysed by: p-T256,S422-SGK1 (Sgk1), protein serine/threonine kinase activity (EC 2.7.11.-)
Where:
  phospho-Creb1: with O-phospho-L-serine at 133
PMID: 10826704, 2052361, 7608156, 18088355, 15733869

Step 3: NAB2 and CHD4 bind and repress EGR-mediated RRAD gene expression
NAB2 + CHD4 + RRAD gene:EGR2 => RRAD gene:EGR2:NAB2:CHD4
Location: nucleoplasm
Where:
  RRAD gene:EGR2 = complex of Ghost homologue of RRAD gene, EGR2
  RRAD gene:EGR2:NAB2:CHD4 = complex of NAB2, CHD4, Ghost homologue of RRAD gene, EGR2
PMID: 9418898, 8668170, 15102911, 18456662, 16574654, 10611312, 15161978, 19926875, 18056528, 11956230

Members (6): Chd4, Creb1, Egr2, Nab2, Sgk1, Srf

Name of the pathway: NGF-stimulated transcription
Reactome R-MMU-9031628

Part of: Nuclear Events (kinase and transcription factor activation)

PMID: 25468936, 18558867, 2181374